# RNA degradation - Arthrobacter alpinus A3
KEGG pathway arw03018
Organism: Arthrobacter alpinus A3 (Prokaryotes > Bacteria > Actinomycetota > Arthrobacter)
Genes are placed on KEGG's reference pathway by orthology. The organism may not use every step.
Class: Genetic Information Processing > Folding, sorting and degradation

The correct processing, quality control and turnover of cellular RNA molecules are critical to many aspects in the expression of genetic information. In eukaryotes, two major pathways of mRNA decay exist and both pathways are initiated by poly(A) shortening of the mRNA. In the 5' to 3' pathway, this is followed by decapping which then permits the 5' to 3' exonucleolytic degradation of transcripts. In the 3' to 5' pathway, the exosome, a large multisubunit complex, plays a key role. The exosome exists in archaeal cells, too. In bacteria, endoribonuclease E, a key enzyme involved in RNA decay and processing, organizes a protein complex called degradosome. RNase E or R interacts with the phosphate-dependent exoribonuclease polynucleotide phosphorylase, DEAD-box helicases, and additional factors in the RNA-degrading complex.

## Genes
MB46_08975: ribonuclease E [K08300; EC 3.1.26.12]
eno (MB46_02000): enolase [K01689; EC 4.2.1.11]
MB46_03810: polyribonucleotide nucleotidyltransferase [K00962; EC 2.7.7.8]
MB46_18830: recombinase RecQ [K03654; EC 5.6.2.4]
MB46_10930: transcription termination factor Rho [K03628]
MB46_18190: ribonuclease [K12574; EC 3.1.-.-]
MB46_03880: ribonuclease [K12574; EC 3.1.-.-]
dnaK (MB46_17070): molecular chaperone DnaK [K04043]
groEL (MB46_00920): molecular chaperone GroEL [K04077; EC 5.6.1.7]
groEL (MB46_13035): molecular chaperone GroEL [K04077; EC 5.6.1.7]
MB46_13650: polyphosphate kinase [K00937; EC 2.7.4.1]
MB46_04095: polyphosphate kinase [K22468; EC 2.7.4.34]
MB46_16020: CCA tRNA nucleotidyltransferase [K00970; EC 2.7.7.19]
